Pathway: Tryptophan metabolism - Saccharothrix camelliae
KEGG pathway scah00380
Organism: Saccharothrix camelliae (Prokaryotes > Bacteria > Actinomycetota > Saccharothrix)
Genes are placed on KEGG's reference pathway by orthology. The organism may not use every step.
Only part of this genome's gene assignments is listed here.
Class: Metabolism > Amino acid metabolism

Reactions:
3-Hydroxyanthranilate => Cinnavalininate. 2 3-Hydroxyanthranilate + 4 Oxygen <=> Cinnavalininate + 2 Superoxide + 2 Hydrogen peroxide + 2 H+ (R02670, EC 1.11.1.21). Catalysed by catalase-peroxidase: katG (AB0F89_30330).
2-Oxoadipate => Glutaryl-CoA. 2-Oxoadipate + CoA + NAD+ <=> Glutaryl-CoA + CO2 + NADH + H+ (R01933, EC 1.2.1.-). Catalysed by dihydrolipoyl dehydrogenase: lpdA (AB0F89_13170), lpdA (AB0F89_36805).
